# Cobalamin transport and metabolism - Sphingobium indicum UT26S
KEGG pathway sjp04980
Organism: Sphingobium indicum UT26S (Prokaryotes > Bacteria > Alphaproteobacteria > Sphingobium)
The steps and any description are KEGG's general ones. This genome's genes are matched to them by orthology.
Class: Organismal Systems > Digestive system

Interactions and regulation (reference wiring, genes placed by orthology)
SJA_C1-07930 [MMAB] activates Cob(II)alamin by binding.
Cobamide coenzyme activates mcmA1.

Genes
SJA_C1-07930: putative cobalamin adenosyltransferase [K00798; EC 2.5.1.17]
mcmA1 (SJA_C1-17040): methylmalonyl-CoA mutase N-terminal domain [K01847; EC 5.4.99.2]
metH (SJA_C1-29140): 5-methyltetrahydrofolate-homocysteine methyltransferase [K00548; EC 2.1.1.13]
SJA_C1-29150: homocysteine S-methyltransferase [K00548; EC 2.1.1.13]
